Organism: Trochodendron aralioides
Source: MapMan bin assignment (PLAZA 5.0)

Genes assigned to this bin (1):
- TAR636G3582

MapMan bin: Protein biosynthesis > aminoacyl-tRNA synthetase activities > glutamyl-tRNA-dependent amidotransferase complex > component GatC
Identifier: 17.2.8.3
Parent bin: Protein biosynthesis > aminoacyl-tRNA synthetase activities > glutamyl-tRNA-dependent amidotransferase complex
